MapMan bin: Cell cycle organisation > cell cycle control > cyclin-dependent regulation > cyclin-dependent protein kinase complex > catalytic component CDKB
Species: Salvia bowleyana
Database: MapMan bin assignment (PLAZA 5.0)
Identifier: 13.1.1.2.2
Parent bin: Cell cycle organisation > cell cycle control > cyclin-dependent regulation > cyclin-dependent protein kinase complex

Genes assigned to this bin (3):
- SalBow7G1645
- SalBow8G0238
- SalBow8G1680
